# Glycosphingolipid biosynthesis - lacto and neolacto series - Pteronotus mesoamericanus (Parnell's mustached bat)
KEGG pathway ppam00601
Organism: Pteronotus mesoamericanus (Parnell's mustached bat) (Eukaryotes > Animals > Mammals > Chiroptera)
Derived from the reference map by orthology, which does not show that the pathway is active here.
Class: Metabolism > Glycan biosynthesis and metabolism

Glycosphingolipid biosynthesis, lacto-series, LacCer => Lc4Cer (module M00070, complete in this genome):
1. Lactosylceramide => Lc3Cer. UDP-N-acetyl-D-glucosamine + Lactosylceramide <=> UDP + Lc3Cer (R05971, EC 2.4.1.206). Catalysed by beta-1,3-N-acetylglucosaminyltransferase 5: B3GNT5 (129076923), 129077541.
2. Lc3Cer => Lc4Cer. UDP-D-galactose + Lc3Cer <=> UDP + Lc4Cer (R06006, EC 2.4.1.86). Catalysed by beta-1,3-galactosyltransferase 5: B3GALT5 (129072629); beta-1,3-galactosyltransferase 1: B3GALT1 (129061612); beta-1,3-galactosyltransferase 2: B3GALT2 (129072958).

Further reactions:
Lc3Cer => Paragloboside. UDP-D-galactose + Lc3Cer <=> UDP + Paragloboside (R05977, EC 2.4.1.275, 2.4.1.-). Catalysed by beta-1,4-galactosyltransferase 1: B4GALT1 (129078214); beta-1,4-galactosyltransferase 2: B4GALT2 (129069106); beta-1,4-galactosyltransferase 3: B4GALT3 (129082091); beta-1,4-galactosyltransferase 4: B4GALT4 (129069631).
Lc4Cer => 3'-isoLM1. CMP-N-acetylneuraminate + Lc4Cer <=> CMP + 3'-isoLM1 (R06153, EC 2.4.3.6). Catalysed by N-acetyllactosaminide alpha-2,3-sialyltransferase (sialyltransferase 6): ST3GAL3 (129069375); beta-galactoside alpha-2,3-sialyltransferase (sialyltransferase 4C): ST3GAL4 (129075342).
Lc4Cer => IV2Fuc-Lc4Cer. GDP-L-fucose + Lc4Cer <=> GDP + IV2Fuc-Lc4Cer (R06156, EC 2.4.1.69). Catalysed by galactoside 2-L-fucosyltransferase 1/2: FUT1 (129082692).
IV2Fuc-Lc4Cer => Type IA glycolipid. UDP-N-acetyl-D-galactosamine + IV2Fuc-Lc4Cer <=> UDP + Type IA glycolipid (R06167, EC 2.4.1.40). Catalysed by histo-blood group ABO system transferase: ABO (129079461).
IV2Fuc-Lc4Cer => Type IB glycolipid. UDP-D-galactose + IV2Fuc-Lc4Cer <=> UDP + Type IB glycolipid (R06168, EC 2.4.1.37). Catalysed by histo-blood group ABO system transferase: ABO.
Lc4Cer => (Gal)3 (Glc)1 (GlcNAc)1 (Cer)1. UDP-D-galactose + Lc4Cer <=> UDP + G00038 (R06169, EC 2.4.1.87). Catalysed by N-acetyllactosaminide 3-alpha-galactosyltransferase: GGTA1 (129079304).
(Gal)3 (Glc)1 (GlcNAc)1 (Cer)1 => Type IB glycolipid. GDP-L-fucose + G00038 <=> GDP + Type IB glycolipid (R06170, EC 2.4.1.69). Catalysed by galactoside 2-L-fucosyltransferase 1/2: FUT1.
Paragloboside => nLc5Cer. UDP-N-acetyl-D-glucosamine + Paragloboside <=> UDP + nLc5Cer (R05975, EC 2.4.1.149). Catalysed by N-acetyllactosaminide beta-1,3-N-acetylglucosaminyltransferase: B3GNT2 (129081354); beta-1,3-N-acetylglucosaminyltransferase 3: B3GNT3 (129074834).
nLc5Cer => nLc6Cer. UDP-D-galactose + nLc5Cer <=> UDP + nLc6Cer (R06033, EC 2.4.1.-). Catalysed by beta-1,4-galactosyltransferase 1: B4GALT1; beta-1,4-galactosyltransferase 3: B4GALT3; beta-1,4-galactosyltransferase 4: B4GALT4.
nLc6Cer => nLc7Cer. UDP-N-acetyl-D-glucosamine + nLc6Cer <=> UDP + nLc7Cer (R05974, EC 2.4.1.149). Catalysed by N-acetyllactosaminide beta-1,3-N-acetylglucosaminyltransferase: B3GNT2; beta-1,3-N-acetylglucosaminyltransferase 3: B3GNT3.
nLc6Cer => VI2Fuc-nLc6. GDP-L-fucose + nLc6Cer <=> GDP + VI2Fuc-nLc6 (R06035, EC 2.4.1.69). Catalysed by galactoside 2-L-fucosyltransferase 1/2: FUT1.
VI2Fuc-nLc6 => (Gal)3 (Glc)1 (GlcNAc)2 (LFuc)2 (Cer)1. GDP-L-fucose + VI2Fuc-nLc6 <=> GDP + G00081 (R06076, EC 2.4.1.152). Catalysed by 4-galactosyl-N-acetylglucosaminide 3-alpha-L-fucosyltransferase: FUT9 (129067643); galactoside alpha-1,3-fucosyltransferase 4: FUT4 (129085881).
(Gal)3 (Glc)1 (GlcNAc)2 (LFuc)2 (Cer)1 => Trifucosyl Lewis y. GDP-L-fucose + G00081 <=> GDP + Trifucosyl Lewis y (R06227, EC 2.4.1.152, 2.4.1.-). Catalysed by 4-galactosyl-N-acetylglucosaminide 3-alpha-L-fucosyltransferase: FUT9; galactoside alpha-1,3-fucosyltransferase 4: FUT4.
VI2Fuc-nLc6 => (Gal)4 (Glc)1 (GlcNAc)2 (LFuc)1 (Cer)1. UDP-D-galactose + VI2Fuc-nLc6 <=> UDP + G00083 (R06190, EC 2.4.1.37). Catalysed by histo-blood group ABO system transferase: ABO.
VI2Fuc-nLc6 => (Gal)3 (GalNAc)1 (Glc)1 (GlcNAc)2 (LFuc)1 (Cer)1. UDP-N-acetyl-D-galactosamine + VI2Fuc-nLc6 <=> UDP + G00072 (R06193, EC 2.4.1.40). Catalysed by histo-blood group ABO system transferase: ABO.
nLc6Cer => VI3NeuAc-nLc6Cer. CMP-N-acetylneuraminate + nLc6Cer <=> CMP + VI3NeuAc-nLc6Cer (R06037, EC 2.4.3.6). Catalysed by N-acetyllactosaminide alpha-2,3-sialyltransferase (sialyltransferase 10): ST3GAL6 (129073705).
nLc6Cer => V3Fuc-nLc6Cer. GDP-L-fucose + nLc6Cer <=> GDP + V3Fuc-nLc6Cer (R06038, EC 2.4.1.152, 2.4.1.-). Catalysed by 4-galactosyl-N-acetylglucosaminide 3-alpha-L-fucosyltransferase: FUT9; galactoside alpha-1,3-fucosyltransferase 4: FUT4.
V3Fuc-nLc6Cer => V3Fuc,III3Fuc-nLc6Cer. GDP-L-fucose + V3Fuc-nLc6Cer <=> GDP + V3Fuc,III3Fuc-nLc6Cer (R06221, EC 2.4.1.152, 2.4.1.-). Catalysed by 4-galactosyl-N-acetylglucosaminide 3-alpha-L-fucosyltransferase: FUT9; galactoside alpha-1,3-fucosyltransferase 4: FUT4.
nLc6Cer => (Gal)3 (Glc)1 (GlcNAc)3 (Cer)1. UDP-N-acetyl-D-glucosamine + nLc6Cer <=> UDP + G00077 (R06189, EC 2.4.1.150). Catalysed by N-acetyllactosaminide beta-1,6-N-acetylglucosaminyltransferase: GCNT2 (129085535).
nLc6Cer => III3Fuc-nLc6Cer. GDP-L-fucose + nLc6Cer <=> GDP + III3Fuc-nLc6Cer (R06230, EC 2.4.1.152, 2.4.1.-). Catalysed by 4-galactosyl-N-acetylglucosaminide 3-alpha-L-fucosyltransferase: FUT9; galactoside alpha-1,3-fucosyltransferase 4: FUT4.
Paragloboside => IV3Gala-nLc4-Cer. UDP-D-galactose + Paragloboside <=> UDP + IV3Gala-nLc4-Cer (R05978, EC 2.4.1.87). Catalysed by N-acetyllactosaminide 3-alpha-galactosyltransferase: GGTA1.
IV3Gala-nLc4-Cer => Type II B antigen. GDP-L-fucose + IV3Gala-nLc4-Cer <=> GDP + Type II B antigen (R06027, EC 2.4.1.-). Catalysed by galactoside 2-L-fucosyltransferase 1/2: FUT1.
Paragloboside => IV2Fuc-nLc4Cer. GDP-L-fucose + Paragloboside <=> GDP + IV2Fuc-nLc4Cer (R06024, EC 2.4.1.69). Catalysed by galactoside 2-L-fucosyltransferase 1/2: FUT1.
IV2Fuc-nLc4Cer => Type II B antigen. UDP-D-galactose + IV2Fuc-nLc4Cer <=> UDP + Type II B antigen (R06029, EC 2.4.1.37). Catalysed by histo-blood group ABO system transferase: ABO.
IV2Fuc-nLc4Cer => III3,IV2Fuc-nLc4Cer. GDP-L-fucose + IV2Fuc-nLc4Cer <=> GDP + III3,IV2Fuc-nLc4Cer (R06095, EC 2.4.1.152, 2.4.1.-). Catalysed by 4-galactosyl-N-acetylglucosaminide 3-alpha-L-fucosyltransferase: FUT9; galactoside alpha-1,3-fucosyltransferase 4: FUT4.
IV2Fuc-nLc4Cer => Type II A antigen. UDP-N-acetyl-D-galactosamine + IV2Fuc-nLc4Cer <=> UDP + Type II A antigen (R06187, EC 2.4.1.40). Catalysed by histo-blood group ABO system transferase: ABO.
Paragloboside => III3Fuc-nLc4Cer. GDP-L-fucose + Paragloboside <=> GDP + III3Fuc-nLc4Cer (R06025, EC 2.4.1.152, 2.4.1.-). Catalysed by 4-galactosyl-N-acetylglucosaminide 3-alpha-L-fucosyltransferase: FUT9; galactoside alpha-1,3-fucosyltransferase 4: FUT4.
Paragloboside => Sialyl-3-paragloboside. CMP-N-acetylneuraminate + Paragloboside <=> CMP + Sialyl-3-paragloboside (R06026, EC 2.4.3.6). Catalysed by N-acetyllactosaminide alpha-2,3-sialyltransferase (sialyltransferase 10): ST3GAL6.
Sialyl-3-paragloboside => 3',8'-LD1. CMP-N-acetylneuraminate + Sialyl-3-paragloboside <=> CMP + 3',8'-LD1 (R06032, EC 2.4.3.8). Catalysed by alpha-N-acetylneuraminate alpha-2,8-sialyltransferase (sialyltransferase 8A): ST8SIA1 (129084976).
Sialyl-3-paragloboside => IV3NeuAc,III3Fuc-nLc4Cer. GDP-L-fucose + Sialyl-3-paragloboside <=> GDP + IV3NeuAc,III3Fuc-nLc4Cer (R06075, EC 2.4.1.-). Catalysed by galactoside alpha-1,3-fucosyltransferase 4: FUT4; galactoside alpha-1,3-fucosyltransferase 7: FUT7 (129079454).
Sialyl-3-paragloboside => IV4GalNAcb-SPG ganglioside. Sialyl-3-paragloboside + UDP-N-acetyl-D-galactosamine <=> IV4GalNAcb-SPG ganglioside + UDP (R13169, EC 2.4.1.165). Catalysed by beta-1,4-N-acetylgalactosaminyltransferase 2: B4GALNT2 (129080115).
Paragloboside => IV4Gala-nLc4-Cer. UDP-D-galactose + Paragloboside <=> UDP + IV4Gala-nLc4-Cer (R11375, EC 2.4.1.228). Catalysed by lactosylceramide 4-alpha-galactosyltransferase: A4GALT (129077948).
Paragloboside => PX2. UDP-N-acetyl-D-galactosamine + Paragloboside <=> UDP + PX2 (R11378, EC 2.4.1.79). Catalysed by galactosylgalactosylglucosylceramide beta-D-acetylgalactosaminyltransferase: B3GALNT1 (129075988).
Gal-TypeIIA glycolipid => Type IIIH glycolipid. GDP-L-fucose + Gal-TypeIIA glycolipid <=> GDP + Type IIIH glycolipid (R06031, EC 2.4.1.69). Catalysed by galactoside 2-L-fucosyltransferase 1/2: FUT1.
Type IIIH glycolipid => Type IIIA glycolipid. UDP-N-acetyl-D-galactosamine + Type IIIH glycolipid <=> UDP + Type IIIA glycolipid (R06197, EC 2.4.1.40). Catalysed by histo-blood group ABO system transferase: ABO.
nLc8Cer => (Gal)4 (Glc)1 (GlcNAc)3 (LFuc)1 (Cer)1. GDP-L-fucose + nLc8Cer <=> GDP + G00084 (R06039, EC 2.4.1.152, 2.4.1.-). Catalysed by 4-galactosyl-N-acetylglucosaminide 3-alpha-L-fucosyltransferase: FUT9; galactoside alpha-1,3-fucosyltransferase 4: FUT4.
(Gal)4 (Glc)1 (GlcNAc)3 (LFuc)1 (Cer)1 => (Gal)4 (Glc)1 (GlcNAc)3 (LFuc)2 (Cer)1. GDP-L-fucose + G00084 <=> GDP + G00085 (R06222, EC 2.4.1.152, 2.4.1.-). Catalysed by 4-galactosyl-N-acetylglucosaminide 3-alpha-L-fucosyltransferase: FUT9; galactoside alpha-1,3-fucosyltransferase 4: FUT4.
(Gal)4 (Glc)1 (GlcNAc)3 (LFuc)2 (Cer)1 => (Gal)4 (Glc)1 (GlcNAc)3 (LFuc)3 (Cer)1. GDP-L-fucose + G00085 <=> GDP + G00086 (R06224, EC 2.4.1.152, 2.4.1.-). Catalysed by 4-galactosyl-N-acetylglucosaminide 3-alpha-L-fucosyltransferase: FUT9; galactoside alpha-1,3-fucosyltransferase 4: FUT4.
(Gal)4 (GalNAc)1 (Glc)1 (GlcNAc)2 (LFuc)1 (Cer)1 => (Gal)4 (GalNAc)1 (Glc)1 (GlcNAc)2 (LFuc)2 (Cer)1. GDP-L-fucose + G00073 <=> GDP + G00074 (R06041, EC 2.4.1.69). Catalysed by galactoside 2-L-fucosyltransferase 1/2: FUT1.
(Gal)4 (GalNAc)1 (Glc)1 (GlcNAc)2 (LFuc)2 (Cer)1 => Type IIIAb. UDP-N-acetyl-D-galactosamine + G00074 <=> UDP + Type IIIAb (R06191, EC 2.4.1.40). Catalysed by histo-blood group ABO system transferase: ABO.
GDP-L-fucose + iso-nLc8Cer <=> GDP + Monofucosyllactoisooctaosylceramide (R06085, EC 2.4.1.69). Catalysed by galactoside 2-L-fucosyltransferase 1/2: FUT1.
GDP-L-fucose + Monofucosyllactoisooctaosylceramide <=> GDP + G00079 (R06086, EC 2.4.1.69). Catalysed by galactoside 2-L-fucosyltransferase 1/2: FUT1.
GDP-L-fucose + iso-nLc8Cer <=> GDP + Monofucosyllactoisooctaosylceramide (R06089, EC 2.4.1.69). Catalysed by galactoside 2-L-fucosyltransferase 1/2: FUT1.
GDP-L-fucose + Monofucosyllactoisooctaosylceramide <=> GDP + G00079 (R06090, EC 2.4.1.69). Catalysed by galactoside 2-L-fucosyltransferase 1/2: FUT1.

Modules complete in this genome:
Glycosphingolipid biosynthesis, lacto-series, LacCer => Lc4Cer (M00070)
Glycosphingolipid biosynthesis, neolacto-series, LacCer => nLc4Cer (M00071)
